Organism: Arachis ipaensis

Inferred computationally, by protein orthology, from the curated rice pathway; names of forms and residue numbers follow that pathway's proteins.

Steps (the source gives no order):

1. Binding of IPA1 and TBA1
Homologues of IPA1 (SPL14) -> TB1:IPA1 (SPL14)
Compartment: nucleoplasm
Where:
  Homologues of IPA1 (SPL14) = any of Araip.EDF1T, Araip.ZWY76, Araip.FY8VC, Araip.W5573
  TB1:IPA1 (SPL14) = complex of Homologues of IPA1 (SPL14)

2. Binding of SUB1C and SAB22
Homologues of SUB1C + Homologues of SAB22 -> SUB1C:SAB22
Compartment: nucleoplasm
Where:
  Homologues of SUB1C = any of Araip.RQ5W2, Araip.A1N02
  Homologues of SAB22 = any of Araip.1B6QA, Araip.A250V, Araip.QX18T
  SUB1C:SAB22 = complex of Homologues of SUB1C, Homologues of SAB22

Members (9): Araip.1B6QA, Araip.A1N02, Araip.A250V, Araip.EDF1T, Araip.FY8VC, Araip.QX18T, Araip.RQ5W2, Araip.W5573, Araip.ZWY76

These steps make up the pathway: Underwater shoot and internode elongation
Plant Reactome R-AIP-9030908; GO: response to water (GO:0009415)

Parent pathway: Response to submergence